Cysteine and methionine metabolism in Gardnerella lacydonensis
Subsystem of 698956.3 (emmamglass/bacterialvaginosis_interactions), a genome-scale metabolic model of Gardnerella lacydonensis. It holds 15 reactions and 17 genes.
The model file names no subsystems; reactions are grouped by the subsystem or pathway that their identifiers have in BiGG, VMH, KEGG or MetaCyc, so a group may be only a fragment of its pathway.
The model names genes by KEGG entries, such as gvh:HMPREF9231_0845. These are probably homologs, not this organism's own genes.

- 3-Mercaptolactate + NAD <=> NADH + H+ + Mercaptopyruvate in the cytosol. 3-Mercaptolactate:NAD+ oxidoreductase (EC 1.1.1.27), encoded by gvh:HMPREF9231_0845 or gvg:HMPREF0421_20527.
- Mercaptopyruvate + L-Glutamate <=> L-Cysteine + 2-Oxoglutarate in the cytosol. CGT (EC 2.6.1.1, 2.6.1.3), encoded by gvg:HMPREF0421_20325.
- L-Cysteate + 2-Oxoglutarate <=> 3-Sulfopyruvate + L-Glutamate in the cytosol. L-Cysteate:2-oxoglutarate aminotransferase (EC 2.6.1.1), encoded by gvg:HMPREF0421_20325.
- 3-Sulfinoalanine + 2-Oxoglutarate <=> 3-Sulfinopyruvate + L-Glutamate in the cytosol. 3-Sulfino-L-Alanine:2-Oxoglutarate Aminotransferase (EC 2.6.1.1), encoded by gvg:HMPREF0421_20325.
- 5-Methylthioadenosine + H2O <=> 5-Methylthio-D-ribose + Adenine in the cytosol. 5'-methylthioadenosine nucleosidase (EC 3.2.2.16, 3.2.2.9), encoded by gvh:HMPREF9231_1176 or gvh:HMPREF9231_1204.
- H2O + S-Adenosyl-homocysteine <=> S-Ribosylhomocysteine + Adenine in the cytosol. S-Adenosyl-L-homocysteine homocysteinylribohydrolase (EC 3.2.2.9), encoded by gvh:HMPREF9231_1176 or gvh:HMPREF9231_1204.
- S-Ribosylhomocysteine => N-(3-Oxododecanoyl)homoserine lactone + Homocysteine in the cytosol. S-(5-deoxy-D-ribos-5-yl)-L-homocysteine homocysteine-lyase[(4S)-4,5-dihydroxypentan-2,3-dione-forming] (EC 4.4.1.21), encoded by gvg:HMPREF0421_20913.
- 5-Methyltetrahydrofolate + Homocysteine <=> Tetrahydrofolate + L-Methionine in the cytosol. 5-Methyltetrahydrofolate:L-homocysteine S-methyltransferase (EC 2.1.1.13), encoded by daa:AKL17_2636.
- L-Methionine + H2O + ATP => Phosphate + PPi + S-Adenosyl-L-methionine + H+ in the cytosol. Methionine Adenosyltransferase (EC 2.5.1.6), encoded by gvg:HMPREF0421_20762 or geq:CG018_04705.
- DNA cytosine + S-Adenosyl-L-methionine <=> DNA 5-methylcytosine + S-Adenosyl-homocysteine + H+ in the cytosol. DNA (cytosine-5-)-methyltransferase (EC 2.1.1.37), encoded by ank:AnaeK_3948.
- H2O + S-Adenosyl-homocysteine <=> Homocysteine + Adenosine in the cytosol. ADENOSYLHOMOCYSTEINASE-RXN (EC 3.3.1.1), encoded by gvg:HMPREF0421_20382.
- Homocysteine + 5-Methyltetrahydropteroyltri-L-glutamate => L-Methionine + Tetrahydropteroyltri-L-glutamate in the cytosol. 5-Methyltetrahydropteroyltriglutamate---Homocysteine S-Methyltransferase (EC 2.1.1.14), encoded by gvh:HMPREF9231_0819.
- Acetyl-CoA + L-Serine <=> O-Acetyl-L-serine + CoA in the cytosol. Serine Acetyltransferase (EC 2.3.1.30), encoded by gvh:HMPREF9231_0552 or mpl:Mpal_1220.
- H2S + O-Acetyl-L-serine => Acetate + L-Cysteine in the cytosol. Cysteine Synthase (EC 2.5.1.47, 2.5.1.65), encoded by pfla:Pflav_073950 or gvh:HMPREF9231_0553.
- L-Serine <=> Dehydroalanine + H2O in the cytosol. L-Serine hydro-lyase (deaminating) (EC 4.3.1.17), encoded by gvg:HMPREF0421_20456.

Genes: gvg:HMPREF0421_20325, gvg:HMPREF0421_20762, geq:CG018_04705, gvh:HMPREF9231_0845, gvg:HMPREF0421_20527, gvh:HMPREF9231_1176, gvh:HMPREF9231_1204, gvg:HMPREF0421_20913, daa:AKL17_2636, gvh:HMPREF9231_0552, mpl:Mpal_1220, pfla:Pflav_073950, gvh:HMPREF9231_0553, gvh:HMPREF9231_0819, gvg:HMPREF0421_20456, gvg:HMPREF0421_20382, ank:AnaeK_3948